Gut microbiome atlas model msp_0861: Glyoxylate and dicarboxylate metabolism
Organism: unclassified Oscillibacter (metagenomic species pangenome msp_0861)
9 reactions.
The model file names no subsystems; reactions are grouped by the subsystem or pathway that their identifiers have in BiGG, VMH, KEGG or MetaCyc, so a group may be only a fragment of its pathway.

reaction | equation | compartment | EC | gene rule | PMID
4-Hydroxy-2-oxoglutarate glyoxylate-lyase | 4-Hydroxy-2-oxoglutarate → Pyruvate + Glyoxalate | cytosol | 4.1.3.16, 4.1.1.3, 4.1.2.14 | - | -
Glycolate:NADP+ oxidoreductase | NADPH + Glyoxalate + H+ → NADP + Glycolate | cytosol | 1.1.1.79, 1.1.1.26 | - | -
(S)-2-Hydroxy-acid:oxygen 2-oxidoreductase | O2 + Glycolate → H2O2 + Glyoxalate | cytosol | 1.1.3.15 | - | -
glycine synthase | NAD + Glycine + Tetrahydrofolate ⇌ NADH + CO2 + NH3 + 5-10-Methylenetetrahydrofolate | cytosol | 2.1.2.10 | - | -
glycolaldehyde:NAD+ oxidoreductase | H2O + NAD + Glycolaldehyde → NADH + 2 H+ + Glycolate | cytosol | 1.2.1.21 | - | -
2-Phosphoglycolate phosphohydrolase | H2O + 2-Phosphoglycolate → Phosphate + H+ + Glycolate | cytosol | 3.1.3.18 | - | -
(R)-Glycerate:NAD+ oxidoreductase | NADH + H+ + Tartronate semialdehyde → NAD + Glycerate | cytosol | 1.1.1.60 | - | -
(R)-Glycerate:NADP+ oxidoreductase | NADPH + H+ + Tartronate semialdehyde → NADP + Glycerate | cytosol | 1.1.1.60 | - | -
L-Glutamate:ferredoxin oxidoreductase (transaminating) | 2-Oxoglutarate + L-Glutamine + 2 H+ + 2 Reducedferredoxin → 2 L-Glutamate + 2 Oxidizedferredoxin | cytosol | 1.4.7.1 | - | -